Organism: Petunia inflata
Source: PlantRegMap (part 6 of 6)
Method: promoter scan with the factor's binding motif, no further support

Genes with the motif in their promoter, continued:
Peinf101Scf02382g08034, Peinf101Scf02382g09017, Peinf101Scf02382g09060, Peinf101Scf02382g09064, Peinf101Scf02382g09079, Peinf101Scf02382g09089, Peinf101Scf02382g09094, Peinf101Scf02382g09100, Peinf101Scf02382g09102, Peinf101Scf02382t03002, Peinf101Scf02382t05001, Peinf101Scf02395g01018, Peinf101Scf02395g02007, Peinf101Scf02395g02056, Peinf101Scf02395g03048, Peinf101Scf02395g03053, Peinf101Scf02395g03055, Peinf101Scf02395t02001, Peinf101Scf02405g00002, Peinf101Scf02410g00010, Peinf101Scf02418g00005, Peinf101Scf02422g01010, Peinf101Scf02422g01011, Peinf101Scf02424g00014, Peinf101Scf02427g02008,
Peinf101Scf02428g00016, Peinf101Scf02429g00002, Peinf101Scf02432g02011, Peinf101Scf02433g00009, Peinf101Scf02436g00005, Peinf101Scf02437g00015, Peinf101Scf02437g00019, Peinf101Scf02441g00010, Peinf101Scf02446g00017, Peinf101Scf02446g00022, Peinf101Scf02446g02028, Peinf101Scf02449g00001, Peinf101Scf02449g00009, Peinf101Scf02451g00002, Peinf101Scf02456g00012, Peinf101Scf02457g00020, Peinf101Scf02467g00011, Peinf101Scf02470g00016, Peinf101Scf02470g00018, Peinf101Scf02470g01020, Peinf101Scf02470g01030, Peinf101Scf02470g01034, Peinf101Scf02476g00021, Peinf101Scf02480g00013, Peinf101Scf02480g01010,
Peinf101Scf02481g00003, Peinf101Scf02481g00004, Peinf101Scf02481g00008, Peinf101Scf02485g01008, Peinf101Scf02495g00004, Peinf101Scf02495g00022, Peinf101Scf02496g00008, Peinf101Scf02496g00044, Peinf101Scf02496g00046, Peinf101Scf02496g00047, Peinf101Scf02502g00012, Peinf101Scf02502g01009, Peinf101Scf02502g02031, Peinf101Scf02502g03024, Peinf101Scf02502g03029, Peinf101Scf02502g03033, Peinf101Scf02502g03036, Peinf101Scf02502g03037, Peinf101Scf02502g04006, Peinf101Scf02502g04044, Peinf101Scf02502g04056, Peinf101Scf02503g00002, Peinf101Scf02506g00004, Peinf101Scf02506g00005, Peinf101Scf02506g00019,
Peinf101Scf02507g00013, Peinf101Scf02507g00022, Peinf101Scf02507g00034, Peinf101Scf02512g00018, Peinf101Scf02513g00003, Peinf101Scf02514g00002, Peinf101Scf02514g00005, Peinf101Scf02518g00023, Peinf101Scf02518g00029, Peinf101Scf02522g00009, Peinf101Scf02522g00029, Peinf101Scf02534g03003, Peinf101Scf02534g03016, Peinf101Scf02536g00008, Peinf101Scf02537g00011, Peinf101Scf02537g00026, Peinf101Scf02543g01013, Peinf101Scf02544g00007, Peinf101Scf02545g00004, Peinf101Scf02559g00016, Peinf101Scf02564g00005, Peinf101Scf02569g02017, Peinf101Scf02569g03020, Peinf101Scf02569g04007, Peinf101Scf02569g04022,
Peinf101Scf02571g02006, Peinf101Scf02572g00012, Peinf101Scf02573g02023, Peinf101Scf02575g00010, Peinf101Scf02575g01004, Peinf101Scf02576g00023, Peinf101Scf02578g00001, Peinf101Scf02578g00010, Peinf101Scf02578g01005, Peinf101Scf02578g01016, Peinf101Scf02582g00004, Peinf101Scf02591g00038, Peinf101Scf02591g00045, Peinf101Scf02593g01006, Peinf101Scf02593g01009, Peinf101Scf02593g01036, Peinf101Scf02593g01039, Peinf101Scf02596g00033, Peinf101Scf02602g00008, Peinf101Scf02602g02011, Peinf101Scf02602g02017, Peinf101Scf02602g02040, Peinf101Scf02610g00006, Peinf101Scf02612g00004, Peinf101Scf02612g00014,
Peinf101Scf02612g00019, Peinf101Scf02616g00012, Peinf101Scf02621g01010, Peinf101Scf02621g01041, Peinf101Scf02624g00002, Peinf101Scf02628g00014, Peinf101Scf02631g00016, Peinf101Scf02631g03011, Peinf101Scf02633g02004, Peinf101Scf02641g00022, Peinf101Scf02647g01016, Peinf101Scf02652g00003, Peinf101Scf02652g00056, Peinf101Scf02652g00070, Peinf101Scf02654g00015, Peinf101Scf02661g00013, Peinf101Scf02661g00019, Peinf101Scf02664g00007, Peinf101Scf02664g00034, Peinf101Scf02665g01020, Peinf101Scf02668g00001, Peinf101Scf02678g00021, Peinf101Scf02681g00002, Peinf101Scf02681g00018, Peinf101Scf02682g00031,
Peinf101Scf02682g00042, Peinf101Scf02685g00002, Peinf101Scf02685g01038, Peinf101Scf02685g01041, Peinf101Scf02686g00009, Peinf101Scf02687g00039, Peinf101Scf02689g00001, Peinf101Scf02689g01024, Peinf101Scf02692g00011, Peinf101Scf02695g00022, Peinf101Scf02695g01023, Peinf101Scf02695g02005, Peinf101Scf02695g02006, Peinf101Scf02695g02025, Peinf101Scf02695g02046, Peinf101Scf02695g02048, Peinf101Scf02695g02051, Peinf101Scf02698g00012, Peinf101Scf02698g01013, Peinf101Scf02706g01012, Peinf101Scf02706g02004, Peinf101Scf02706g02015, Peinf101Scf02707g00028, Peinf101Scf02707g00032, Peinf101Scf02707g01004,
Peinf101Scf02710g00022, Peinf101Scf02710g01051, Peinf101Scf02712g01016, Peinf101Scf02712g02029, Peinf101Scf02713g00002, Peinf101Scf02713g00026, Peinf101Scf02714g00009, Peinf101Scf02714g00027, Peinf101Scf02714g00032, Peinf101Scf02714g00033, Peinf101Scf02714g01037, Peinf101Scf02714g01038, Peinf101Scf02714g01043, Peinf101Scf02715g00007, Peinf101Scf02715g00023, Peinf101Scf02722g00006, Peinf101Scf02722g00030, Peinf101Scf02740g00013, Peinf101Scf02740g00014, Peinf101Scf02744g00022, Peinf101Scf02745g00006, Peinf101Scf02757g00005, Peinf101Scf02757g00034, Peinf101Scf02757g01007, Peinf101Scf02757g01041,
Peinf101Scf02757g02010, Peinf101Scf02757g02045, Peinf101Scf02757g03026, Peinf101Scf02757g03064, Peinf101Scf02757g03065, Peinf101Scf02757g03069, Peinf101Scf02757g03072, Peinf101Scf02759g01007, Peinf101Scf02760g00005, Peinf101Scf02760g00025, Peinf101Scf02764g00025, Peinf101Scf02764g00028, Peinf101Scf02767g00007, Peinf101Scf02768g00001, Peinf101Scf02768g00020, Peinf101Scf02768g00022, Peinf101Scf02774g01017, Peinf101Scf02774g01023, Peinf101Scf02774g01024, Peinf101Scf02778g00032, Peinf101Scf02778g00040, Peinf101Scf02778g00053, Peinf101Scf02786g01022, Peinf101Scf02786g01030, Peinf101Scf02786g01039,
Peinf101Scf02786t01001, Peinf101Scf02789g00002, Peinf101Scf02789g00010, Peinf101Scf02792g00019, Peinf101Scf02792g00020, Peinf101Scf02793g00004, Peinf101Scf02793g00017, Peinf101Scf02805g00017, Peinf101Scf02808g00014, Peinf101Scf02808g00015, Peinf101Scf02808g00016, Peinf101Scf02809g00013, Peinf101Scf02809g02030, Peinf101Scf02811g00018, Peinf101Scf02818g00004, Peinf101Scf02818g00019, Peinf101Scf02819g00017, Peinf101Scf02823g00022, Peinf101Scf02823g00030, Peinf101Scf02857g00010, Peinf101Scf02857g00011, Peinf101Scf02859g00007, Peinf101Scf02872g01031, Peinf101Scf02876g00023, Peinf101Scf02876g00056,
Peinf101Scf02877g01059, Peinf101Scf02877g01060, Peinf101Scf02889g00019, Peinf101Scf02892g00022, Peinf101Scf02892g00025, Peinf101Scf02892g00026, Peinf101Scf02896g01033, Peinf101Scf02898g00002, Peinf101Scf02898g01024, Peinf101Scf02900g00004, Peinf101Scf02920g00033, Peinf101Scf02920g01002, Peinf101Scf02920g02028, Peinf101Scf02920g02048, Peinf101Scf02920g02049, Peinf101Scf02920g02060, Peinf101Scf02933g00005, Peinf101Scf02935g00005, Peinf101Scf02935g00016, Peinf101Scf02936g00011, Peinf101Scf02941g00009, Peinf101Scf02941g00011, Peinf101Scf02974g00005, Peinf101Scf02974g01026, Peinf101Scf02974g01028,
Peinf101Scf02974g02029, Peinf101Scf02974g03021, Peinf101Scf02974g03022, Peinf101Scf02974g04007, Peinf101Scf02974g04008, Peinf101Scf02974g04029, Peinf101Scf02979g00005, Peinf101Scf02979g00028, Peinf101Scf02979g00032, Peinf101Scf03005g00004, Peinf101Scf03005g01015, Peinf101Scf03005g02013, Peinf101Scf03005g03011, Peinf101Scf03005g04006, Peinf101Scf03005g04017, Peinf101Scf03005g04018, Peinf101Scf03005g07015, Peinf101Scf03005g07026, Peinf101Scf03005g07032, Peinf101Scf03005g07035, Peinf101Scf03005g07037, Peinf101Scf03005g07049, Peinf101Scf03008g00004, Peinf101Scf03008g00006, Peinf101Scf03017g00019,
Peinf101Scf03017g00026, Peinf101Scf03018g00028, Peinf101Scf03026g00010, Peinf101Scf03029g00008, Peinf101Scf03029g01022, Peinf101Scf03029g02021, Peinf101Scf03038g00059, Peinf101Scf03038g00066, Peinf101Scf03038g00069, Peinf101Scf03039g01015, Peinf101Scf03039g01017, Peinf101Scf03039g01021, Peinf101Scf03039g02019, Peinf101Scf03039g06016, Peinf101Scf03039g06036, Peinf101Scf03041g00005, Peinf101Scf03045g00017, Peinf101Scf03050g00011, Peinf101Scf03050g00016, Peinf101Scf03051g01002, Peinf101Scf03062g00003, Peinf101Scf03063g00003, Peinf101Scf03068g00010, Peinf101Scf03069g02003, Peinf101Scf03069g02004,
Peinf101Scf03069g02006, Peinf101Scf03069g02007, Peinf101Scf03071g00015, Peinf101Scf03071g00016, Peinf101Scf03074g00071, Peinf101Scf03078g00008, Peinf101Scf03078g00021, Peinf101Scf03078g00024, Peinf101Scf03084g00002, Peinf101Scf03112g00007, Peinf101Scf03112g00022, Peinf101Scf03119g00017, Peinf101Scf03119g00018, Peinf101Scf03124g00004, Peinf101Scf03137g00003, Peinf101Scf03137g00036, Peinf101Scf03137g00044, Peinf101Scf03137g00052, Peinf101Scf03145g00008, Peinf101Scf03145g01003, Peinf101Scf03145g01008, Peinf101Scf03161g00004, Peinf101Scf03171g00003, Peinf101Scf03171g00023, Peinf101Scf03171g01010,
Peinf101Scf03171g01032, Peinf101Scf03171g01035, Peinf101Scf03172g00001, Peinf101Scf03181g00003, Peinf101Scf03187g02003, Peinf101Scf03187g02007, Peinf101Scf03187g02009, Peinf101Scf03187g02032, Peinf101Scf03187g02034, Peinf101Scf03192g00001, Peinf101Scf03192g00005, Peinf101Scf03193g00001, Peinf101Scf03196g00009, Peinf101Scf03205t00001, Peinf101Scf03214g00001, Peinf101Scf03214g00009, Peinf101Scf03221g00008, Peinf101Scf03221g00019, Peinf101Scf03221g00020, Peinf101Scf03230g00020, Peinf101Scf03242g00010, Peinf101Scf03242g00011, Peinf101Scf03245g00014, Peinf101Scf03250g00011, Peinf101Scf03251g00001,
Peinf101Scf03272g00006, Peinf101Scf03272g00016, Peinf101Scf03275g00006, Peinf101Scf03275g01009, Peinf101Scf03275g01034, Peinf101Scf03275g01035, Peinf101Scf03283g00005, Peinf101Scf03284g00020, Peinf101Scf03291g01014, Peinf101Scf03299g00006, Peinf101Scf03307g00035, Peinf101Scf03307g00038, Peinf101Scf03307g00039, Peinf101Scf03311g00011, Peinf101Scf03311g00014, Peinf101Scf03315g00013, Peinf101Scf03315g01016, Peinf101Scf03321g00014, Peinf101Scf03338g00007, Peinf101Scf03344g00004, Peinf101Scf03344g00006, Peinf101Scf03344g00009, Peinf101Scf03344g00012, Peinf101Scf03350g00007, Peinf101Scf03351g00005,
Peinf101Scf03351g00006, Peinf101Scf03351g00022, Peinf101Scf03358g00019, Peinf101Scf03364g00001, Peinf101Scf03371g00023, Peinf101Scf03382g00010, Peinf101Scf03382g00036, Peinf101Scf03382g00048, Peinf101Scf03386g00008, Peinf101Scf03408g00003, Peinf101Scf03409g00019, Peinf101Scf03422g00005, Peinf101Scf03422g00018, Peinf101Scf03422g00030, Peinf101Scf03423g00009, Peinf101Scf03425g00002, Peinf101Scf03425g00014, Peinf101Scf03430g00012, Peinf101Scf03432g00012, Peinf101Scf03436g00009, Peinf101Scf03436g00013, Peinf101Scf03438g00009, Peinf101Scf03438g00039, Peinf101Scf03443g01010, Peinf101Scf03443g01029,
Peinf101Scf03443g01038, Peinf101Scf03448g00019, Peinf101Scf03448g00020, Peinf101Scf03451g00008, Peinf101Scf03452g00003, Peinf101Scf03456g00005, Peinf101Scf03456g00010, Peinf101Scf03463g00001, Peinf101Scf03469g00014, Peinf101Scf03477g00016, Peinf101Scf03482g00010, Peinf101Scf03482g00017, Peinf101Scf03519g00014, Peinf101Scf03525g00016, Peinf101Scf03525g01018, Peinf101Scf03525g01020, Peinf101Scf03525g01027, Peinf101Scf03525g01028, Peinf101Scf03525g01039, Peinf101Scf03526g00030, Peinf101Scf03526g01023, Peinf101Scf03526g01031, Peinf101Scf03526g01038, Peinf101Scf03526g02023, Peinf101Scf03526g03022,
Peinf101Scf03526g04018, Peinf101Scf03526g04040, Peinf101Scf03526g04041, Peinf101Scf03526t00001, Peinf101Scf03531g00027, Peinf101Scf03531g00032, Peinf101Scf03531g00034, Peinf101Scf03538g01017, Peinf101Scf03538g01018, Peinf101Scf03538g01019, Peinf101Scf03538g01021, Peinf101Scf03539g00037, Peinf101Scf03539g00044, Peinf101Scf03540g00005, Peinf101Scf03542g00005, Peinf101Scf03546g00005, Peinf101Scf03553g00009, Peinf101Scf03555g00020, Peinf101Scf03555g01023, Peinf101Scf03555g01025, Peinf101Scf03556g00033, Peinf101Scf03556g00037, Peinf101Scf03558g00001, Peinf101Scf03558g00014, Peinf101Scf03573g00017,
Peinf101Scf03576g00007, Peinf101Scf03588g00019, Peinf101Scf03588g00029, Peinf101Scf03588g00030, Peinf101Scf03593g00010, Peinf101Scf03596g00019, Peinf101Scf03600g00001, Peinf101Scf03604g00019, Peinf101Scf03604g00025, Peinf101Scf03608g00014, Peinf101Scf03615g00019, Peinf101Scf03618g00004, Peinf101Scf03634g00007, Peinf101Scf03638g00004, Peinf101Scf03641g00003, Peinf101Scf03649g00001, Peinf101Scf03656g00025, Peinf101Scf03656g00027, Peinf101Scf03659g01013, Peinf101Scf03659g01018, Peinf101Scf03666g00002, Peinf101Scf03670g00001, Peinf101Scf03671g00012, Peinf101Scf03679g00016, Peinf101Scf03679g02022,
Peinf101Scf03679g02024, Peinf101Scf03679g03004, Peinf101Scf03679g03021, Peinf101Scf03679g03033, Peinf101Scf03679g04006, Peinf101Scf03679g04032, Peinf101Scf03679g04035, Peinf101Scf03679g04052, Peinf101Scf03679g05012, Peinf101Scf03679g05042, Peinf101Scf03679g05049, Peinf101Scf03679g05055, Peinf101Scf03679g05061, Peinf101Scf03690g00002, Peinf101Scf03690g00013, Peinf101Scf03700g00005, Peinf101Scf03700g00032, Peinf101Scf03700g00035, Peinf101Scf03714g00010, Peinf101Scf03731g00034, Peinf101Scf03731g00040, Peinf101Scf03734g00005, Peinf101Scf03740t00001, Peinf101Scf03740t00002, Peinf101Scf03740t00003,
Peinf101Scf03740t00004, Peinf101Scf03740t00007, Peinf101Scf03740t00008, Peinf101Scf03742g00007, Peinf101Scf03747g00015, Peinf101Scf03754g01023, Peinf101Scf03754g01025, Peinf101Scf03754g01026, Peinf101Scf03768g00010, Peinf101Scf03777g00012, Peinf101Scf03780g00001, Peinf101Scf03794g00004, Peinf101Scf03794g00013, Peinf101Scf03794g00021, Peinf101Scf03806g00006, Peinf101Scf03812g00004, Peinf101Scf03815g00013, Peinf101Scf03815g00035, Peinf101Scf03815g00037, Peinf101Scf03815g00049, Peinf101Scf03816g00011, Peinf101Scf03816g00035, Peinf101Scf03823g00004, Peinf101Scf03848g00001, Peinf101Scf03850g00016,
Peinf101Scf03850g00018, Peinf101Scf03852g00008, Peinf101Scf03855g00023, Peinf101Scf03855g00042, Peinf101Scf03861g00017, Peinf101Scf03864g00001, Peinf101Scf03867g00012, Peinf101Scf03876g00007, Peinf101Scf03880g00008, Peinf101Scf03887g00004, Peinf101Scf03887g00006, Peinf101Scf03888g00009, Peinf101Scf03896g00001, Peinf101Scf03896g00005, Peinf101Scf03898g00001, Peinf101Scf03898g00014, Peinf101Scf03898g00015, Peinf101Scf03914g00006, Peinf101Scf03915g00017, Peinf101Scf03917g00013, Peinf101Scf03920g00004, Peinf101Scf03920g00009, Peinf101Scf03921g00011, Peinf101Scf03933g00011, Peinf101Scf03964g00012,
Peinf101Scf03971g00008, Peinf101Scf03978g00009, Peinf101Scf03979g00012, Peinf101Scf03993g00022, Peinf101Scf03993g01022, Peinf101Scf03994g03003, Peinf101Scf03994g03026, Peinf101Scf04006g00010, Peinf101Scf04011g00020, Peinf101Scf04017g00037, Peinf101Scf04017g00038, Peinf101Scf04017g01003, Peinf101Scf04017g01010, Peinf101Scf04017g01014, Peinf101Scf04017g01073, Peinf101Scf04017g01075, Peinf101Scf04017g01080, Peinf101Scf04019g00005, Peinf101Scf04025g00022, Peinf101Scf04042g00012, Peinf101Scf04048g00001, Peinf101Scf04054g00009, Peinf101Scf04055g00006, Peinf101Scf04055g00017, Peinf101Scf04055g00018,
Peinf101Scf04072g01002, Peinf101Scf04072g01009, Peinf101Scf04076g00004, Peinf101Scf04087g00004, Peinf101Scf04088g00009, Peinf101Scf04098g00004, Peinf101Scf04099g00001, Peinf101Scf04103g00063, Peinf101Scf04103g00073, Peinf101Scf04117g00005, Peinf101Scf04117g00018, Peinf101Scf04117g00025, Peinf101Scf04120g00002, Peinf101Scf04120g00011, Peinf101Scf04155g01010, Peinf101Scf04155g01016, Peinf101Scf04163g00016, Peinf101Scf04166t00002, Peinf101Scf04186g00003, Peinf101Scf04192g00003, Peinf101Scf04194g00006, Peinf101Scf04203g00007, Peinf101Scf04208g01029, Peinf101Scf04218g01024, Peinf101Scf04224g00012,
Peinf101Scf04235g00025, Peinf101Scf04256g00006, Peinf101Scf04259g00012, Peinf101Scf04293g00005, Peinf101Scf04294g00006, Peinf101Scf04304g00017, Peinf101Scf04304g00021, Peinf101Scf04304g00023, Peinf101Scf04312g00006, Peinf101Scf04312g00018, Peinf101Scf04313g00007, Peinf101Scf04326g00003, Peinf101Scf04349g00004, Peinf101Scf04354g00002, Peinf101Scf04358g00011, Peinf101Scf04359g00014, Peinf101Scf04366g00009, Peinf101Scf04366g00010, Peinf101Scf04369g00017, Peinf101Scf04373g00024, Peinf101Scf04378g00009, Peinf101Scf04387g00004, Peinf101Scf04394g00019, Peinf101Scf04394g00020, Peinf101Scf04399g01008,
Peinf101Scf04403g00024, Peinf101Scf04403g00025, Peinf101Scf04403g00029, Peinf101Scf04403g02007, Peinf101Scf04403g02009, Peinf101Scf04403g03063, Peinf101Scf04403g03069, Peinf101Scf04403g03073, Peinf101Scf04403g03076, Peinf101Scf04403g03085, Peinf101Scf04448g00006, Peinf101Scf04476g00007, Peinf101Scf04495g00014, Peinf101Scf04495g00045, Peinf101Scf04503g00013, Peinf101Scf04507g00001, Peinf101Scf04519g00004, Peinf101Scf04519g01021, Peinf101Scf04519g01026, Peinf101Scf04519g01031, Peinf101Scf04519g02040, Peinf101Scf04523g00010, Peinf101Scf04526g00009, Peinf101Scf04526g00015, Peinf101Scf04527g00015,
Peinf101Scf04544g00002, Peinf101Scf04549g00005, Peinf101Scf04556g00001, Peinf101Scf04561g00004, Peinf101Scf04562g00019, Peinf101Scf04562g00020, Peinf101Scf04566g00011, Peinf101Scf04566g00012, Peinf101Scf04571g00011, Peinf101Scf04589g00004, Peinf101Scf04624g00007, Peinf101Scf04638g00003, Peinf101Scf04640g00025, Peinf101Scf04648g00003, Peinf101Scf04665g00001, Peinf101Scf04669g00018, Peinf101Scf04680g00010, Peinf101Scf04686g00020, Peinf101Scf04709g00004, Peinf101Scf04719g00003, Peinf101Scf04727g00011, Peinf101Scf04736g00002, Peinf101Scf04736g00003, Peinf101Scf04736g00017, Peinf101Scf04736g01036,
Peinf101Scf04736t01001, Peinf101Scf04738g00004, Peinf101Scf04740g00009, Peinf101Scf04744g00014, Peinf101Scf04758g00001, Peinf101Scf04758g00012, Peinf101Scf04797g00022, Peinf101Scf04803g00003, Peinf101Scf04822g00022, Peinf101Scf04825g00005, Peinf101Scf04836g00008, Peinf101Scf04861g00004, Peinf101Scf04863g00013, Peinf101Scf04890g00018, Peinf101Scf04890g00020, Peinf101Scf04898g00008, Peinf101Scf04901g00012, Peinf101Scf04901g00022, Peinf101Scf04907g00005, Peinf101Scf04926g00030, Peinf101Scf04936g00010, Peinf101Scf04943g00013, Peinf101Scf04944g00014, Peinf101Scf04950g00003, Peinf101Scf04951g00025,
Peinf101Scf04980g00001, Peinf101Scf04994g00001, Peinf101Scf05010g00021, Peinf101Scf05015g00020, Peinf101Scf05015g00022, Peinf101Scf05020g00011, Peinf101Scf05020g00049, Peinf101Scf05033g00001, Peinf101Scf05042g00001, Peinf101Scf05044g00002, Peinf101Scf05053g00004, Peinf101Scf05058g00015, Peinf101Scf05059g00019, Peinf101Scf05069g00012, Peinf101Scf05095g00009, Peinf101Scf05095g00021, Peinf101Scf05095g00025, Peinf101Scf05095g00026, Peinf101Scf05095g01042, Peinf101Scf05095g01046, Peinf101Scf05095g02026, Peinf101Scf05095g02047, Peinf101Scf05095g02061, Peinf101Scf05095g02068, Peinf101Scf05096g00012,
Peinf101Scf05096g00030, Peinf101Scf05102g00013, Peinf101Scf05118g00002, Peinf101Scf05146g00013, Peinf101Scf05157g00017, Peinf101Scf05157g00021, Peinf101Scf05161g00011, Peinf101Scf05168g00047, Peinf101Scf05168g00060, Peinf101Scf05168g00064, Peinf101Scf05168g00072, Peinf101Scf05179g00018, Peinf101Scf05181g00002, Peinf101Scf05184g00015, Peinf101Scf05187g00008, Peinf101Scf05209g00003, Peinf101Scf05217g00005, Peinf101Scf05229g00025, Peinf101Scf05251g00010, Peinf101Scf05266g00001, Peinf101Scf05269g00007, Peinf101Scf05269g00031, Peinf101Scf05269g00035, Peinf101Scf05269g00037, Peinf101Scf05293g00002,
Peinf101Scf05306g00012, Peinf101Scf05325g00004, Peinf101Scf05332g00018, Peinf101Scf05332g00026, Peinf101Scf05338g00002, Peinf101Scf05352g00007, Peinf101Scf05363g00056, Peinf101Scf05374g00003, Peinf101Scf05379g00004, Peinf101Scf05409g00005, Peinf101Scf05420g00005, Peinf101Scf05424g00006, Peinf101Scf05424g00007, Peinf101Scf05442g00003, Peinf101Scf05454g00003, Peinf101Scf05465g00004, Peinf101Scf05488g00005, Peinf101Scf05495g00007, Peinf101Scf05495g00053, Peinf101Scf05499g00002, Peinf101Scf05543g00007, Peinf101Scf05569g00004, Peinf101Scf05577g00016, Peinf101Scf05577g00034, Peinf101Scf05577g00074,
Peinf101Scf05604g00003, Peinf101Scf05604g00011, Peinf101Scf05604g00013, Peinf101Scf05638g00009, Peinf101Scf05641g00010, Peinf101Scf05677g00004, Peinf101Scf05729g00008, Peinf101Scf05729g00013, Peinf101Scf05738g00026, Peinf101Scf05738g00029, Peinf101Scf05738g00036, Peinf101Scf05741g00003, Peinf101Scf05756g00004, Peinf101Scf05758g00002, Peinf101Scf05774g00010, Peinf101Scf05781g00014, Peinf101Scf05852g00005, Peinf101Scf05858g00007, Peinf101Scf05858g00011, Peinf101Scf05875g00002, Peinf101Scf05875g00008, Peinf101Scf05887g00010, Peinf101Scf05888g00038, Peinf101Scf05888g00044, Peinf101Scf05888g00047,
Peinf101Scf05925g00004, Peinf101Scf05932g00022, Peinf101Scf05944g00004, Peinf101Scf05953g00011, Peinf101Scf05961g00008, Peinf101Scf05968g00004, Peinf101Scf05988g00014, Peinf101Scf06024g00010, Peinf101Scf06025g00004, Peinf101Scf06047g00001, Peinf101Scf06079g00018, Peinf101Scf06086g00020, Peinf101Scf06086g00030, Peinf101Scf06086g00031, Peinf101Scf06167g00003, Peinf101Scf06199g00014, Peinf101Scf06232g00012, Peinf101Scf06241g00003, Peinf101Scf06241g00012, Peinf101Scf06250g00004, Peinf101Scf06265g00032, Peinf101Scf06306g00014, Peinf101Scf06306g00015, Peinf101Scf06332g00003, Peinf101Scf06406g00004,
Peinf101Scf06407g00002, Peinf101Scf06419g00008, Peinf101Scf06431g00033, Peinf101Scf06501g00008, Peinf101Scf06501g00013, Peinf101Scf06504g00004, Peinf101Scf06506g00037, Peinf101Scf06510g00019, Peinf101Scf06518g00001, Peinf101Scf06527g00022, Peinf101Scf06534g00009, Peinf101Scf06580g00001, Peinf101Scf06604g00016, Peinf101Scf06607g00003, Peinf101Scf06607g00030, Peinf101Scf06610g00033, Peinf101Scf06610g00035, Peinf101Scf06611g00010, Peinf101Scf06659g00003, Peinf101Scf06704g00010, Peinf101Scf06722g00007, Peinf101Scf06723g00011, Peinf101Scf06728g00010, Peinf101Scf06729g00009, Peinf101Scf06744g00019,
Peinf101Scf06744g00021, Peinf101Scf06747g00005, Peinf101Scf06751g00004, Peinf101Scf06809g00020, Peinf101Scf06810g00026, Peinf101Scf06812g00006, Peinf101Scf06814g01012, Peinf101Scf06814g01028, Peinf101Scf06840g00008, Peinf101Scf06904g00002, Peinf101Scf06916g00037, Peinf101Scf06960g00003, Peinf101Scf06989g00002, Peinf101Scf06989g00004, Peinf101Scf07097g00006, Peinf101Scf07115g00018, Peinf101Scf07121g00002, Peinf101Scf07151g00001, Peinf101Scf07153g00008, Peinf101Scf07173g00026, Peinf101Scf07181g00001, Peinf101Scf07184g00013, Peinf101Scf07184g00015, Peinf101Scf07184g00017, Peinf101Scf07196g00004,
Peinf101Scf07196g00015, Peinf101Scf07239g00023, Peinf101Scf07257g00005, Peinf101Scf07257g00012, Peinf101Scf07265g00018, Peinf101Scf07337g00001, Peinf101Scf07352g00001, Peinf101Scf07353g00026, Peinf101Scf07353g00027, Peinf101Scf07361g00023, Peinf101Scf07386g00010, Peinf101Scf07386g00014, Peinf101Scf07418g00001, Peinf101Scf07426g00005, Peinf101Scf07448g00016, Peinf101Scf07461g00012, Peinf101Scf07561g00009, Peinf101Scf07589g00011, Peinf101Scf07613g00003, Peinf101Scf07614g00002, Peinf101Scf07616g00004, Peinf101Scf07720g00003, Peinf101Scf07783g00003, Peinf101Scf07836g00005, Peinf101Scf07916g00002,
Peinf101Scf07921g00009, Peinf101Scf07998g00004, Peinf101Scf07998g00008, Peinf101Scf08004g00012, Peinf101Scf08146g00014, Peinf101Scf08153g00004, Peinf101Scf08176g00018, Peinf101Scf08176g00020, Peinf101Scf08377g00004, Peinf101Scf08385g00005, Peinf101Scf08452g00012, Peinf101Scf08478g00004, Peinf101Scf08519g00007, Peinf101Scf08521g00004, Peinf101Scf08553g00003, Peinf101Scf08574g00016, Peinf101Scf08574g00017, Peinf101Scf08693g00005, Peinf101Scf08693g00027, Peinf101Scf08696g00009, Peinf101Scf08732g00006, Peinf101Scf08765g00010, Peinf101Scf08776g00017, Peinf101Scf08797g00004, Peinf101Scf08825g00006,
Peinf101Scf08825g00007, Peinf101Scf08862g00002, Peinf101Scf08947g00013, Peinf101Scf08967g00011, Peinf101Scf08978g00002, Peinf101Scf08978g00016, Peinf101Scf08980g00005, Peinf101Scf08989g00005, Peinf101Scf09408g00001, Peinf101Scf09434g00002, Peinf101Scf09438g00014, Peinf101Scf09533g00004, Peinf101Scf09649g00006, Peinf101Scf09753g00014, Peinf101Scf09766g00002, Peinf101Scf09831g00008, Peinf101Scf10045g00002, Peinf101Scf10045g00005, Peinf101Scf10218g00008, Peinf101Scf10218g00009, Peinf101Scf10235g00004, Peinf101Scf10265g00003, Peinf101Scf10337g00005, Peinf101Scf10354g00010, Peinf101Scf10354g00011,
Peinf101Scf10361g00004, Peinf101Scf10496g00005, Peinf101Scf10525g00001, Peinf101Scf10568g00010, Peinf101Scf10597g00007, Peinf101Scf10597g00014, Peinf101Scf10655g00008, Peinf101Scf10679g00001, Peinf101Scf10864g00004, Peinf101Scf10936g00001, Peinf101Scf10936g00002, Peinf101Scf10978g00002, Peinf101Scf10978g00013, Peinf101Scf11038g00005, Peinf101Scf11072g00004, Peinf101Scf11139g00001, Peinf101Scf11201g00004, Peinf101Scf11228g00001, Peinf101Scf11271g00005, Peinf101Scf11273g00032, Peinf101Scf11322g00023, Peinf101Scf11385g00004, Peinf101Scf11396g00001, Peinf101Scf11453g00008, Peinf101Scf11578g00004,
Peinf101Scf11679g00004, Peinf101Scf11807g00001, Peinf101Scf11987g00016, Peinf101Scf12341g00001, Peinf101Scf12437g00002, Peinf101Scf12511g00008, Peinf101Scf13018g00004, Peinf101Scf13076g00003, Peinf101Scf13270g00003, Peinf101Scf13954g00003, Peinf101Scf14002g00004, Peinf101Scf14022g00005, Peinf101Scf14024g00006, Peinf101Scf14049g00003, Peinf101Scf14210g00002, Peinf101Scf14280g00003, Peinf101Scf14309g00004, Peinf101Scf14535g00023, Peinf101Scf14789g00003, Peinf101Scf14827g00005, Peinf101Scf14835g00003, Peinf101Scf15053g00004, Peinf101Scf15154g00003, Peinf101Scf15312g00001, Peinf101Scf15362t00001,
Peinf101Scf15726g00001, Peinf101Scf15757t00001, Peinf101Scf15916g00001, Peinf101Scf16070g00008, Peinf101Scf16590g00001, Peinf101Scf16839g00002, Peinf101Scf16896g00002, Peinf101Scf16998g00001, Peinf101Scf17157g00001, Peinf101Scf17213g00002, Peinf101Scf17242g00002, Peinf101Scf17250g00001, Peinf101Scf17549g00004, Peinf101Scf17557g00003, Peinf101Scf17577g00004, Peinf101Scf18001g00001, Peinf101Scf18048g00001, Peinf101Scf18770g00004, Peinf101Scf18903g00001, Peinf101Scf19005g00004, Peinf101Scf19477g00002, Peinf101Scf19770g00003, Peinf101Scf20116g00003, Peinf101Scf20152t00001, Peinf101Scf20162t00001,
Peinf101Scf20197g00001, Peinf101Scf20280g00001, Peinf101Scf20573g00009, Peinf101Scf20745g00005

Regulon: Peinf101Scf01349g03025 targets
